One subsystem of Gut microbiome atlas model msp_0067, a genome-scale metabolic model of Prevotella sp. 109 & CAG:255 (metagenomic species pangenome msp_0067): 10 reactions.
The model file names no subsystems; reactions are grouped by the subsystem or pathway that their identifiers have in BiGG, VMH, KEGG or MetaCyc, so a group may be only a fragment of its pathway.

- PPi + AMP + Phosphoenolpyruvate → ATP + Phosphate + Pyruvate + H+ in the cytosol. ATP:pyruvate,orthophosphate phosphotransferase (EC 2.7.9.1), no gene assigned.
- NAD + L-Malate ⇌ NADH + CO2 + Pyruvate in the cytosol. (S)-Malate:NADP+ oxidoreductase(oxaloacetate-decarboxylating) (EC 1.1.1.38, 1.1.1.39, 1.1.1.40, 4.1.1.3), no gene assigned.
- NADP + L-Malate ⇌ NADPH + CO2 + Pyruvate in the cytosol. (S)-Malate:NADP+ oxidoreductase(oxaloacetate-decarboxylating) (EC 1.1.1.38, 1.1.1.39, 1.1.1.40, 4.1.1.3), no gene assigned.
- NADH + Pyruvate + H+ → NAD + D-Lactate in the cytosol. (R)-Lactate:NAD+ oxidoreductase (EC 1.1.1.28), no gene assigned.
- Oxaloacetate + H+ → CO2 + Pyruvate in the cytosol. Oxaloacetate carboxy-lyase (EC 4.1.1.3), no gene assigned.
- H2O + Acetyl-CoA → CoA + Acetate + H+ in the cytosol. Acetyl-CoA hydrolase (EC 3.1.2.1), no gene assigned.
- H2O + Acetylphosphate → Phosphate + Acetate + 2 H+ in the cytosol. Acetyl phosphate phosphohydrolase (EC 3.6.1.7), no gene assigned.
- H2O + (R)-S-Lactoylglutathione → GSH + H+ + D-Lactate in the cytosol. S-(2-Hydroxyacyl)glutathione hydrolase (EC 3.1.2.6), no gene assigned.
- Phosphoenolpyruvate + NDP → Pyruvate + NTP in the cytosol. NTP:pyruvate O2-phosphotransferase (EC 2.7.1.40), no gene assigned.
- (R)-S-Lactoylglutathione → GSH + 2-Oxopropanal in the cytosol. (R)-S-Lactoylglutathione methylglyoxal-lyase (isomerizing) (EC 4.4.1.5), no gene assigned.

Subsystem: Pyruvate metabolism